Pyridoxal 5'-phosphate biosynthesis in Psychrobacillus soli

Class: Cofactor biosynthesis. Proteins placed by automatic annotation (unreviewed entries).

Member: pyridoxal 5'-phosphate synthase (glutamine hydrolyzing) (EC 4.3.3.6). Genes: pdxS (FG383_19810, A0A544SIX2)
  aldehydo-D-ribose 5-phosphate + D-glyceraldehyde 3-phosphate + L-glutamine = pyridoxal 5'-phosphate + L-glutamate + phosphate + 3 H2O + H(+) [RHEA:31507]
Member: pyridoxal 5'-phosphate synthase (glutamine hydrolyzing) (EC 4.3.3.6); glutaminase (EC 3.5.1.2). Genes: pdxT (FG383_19815, A0A544SIU6)
  aldehydo-D-ribose 5-phosphate + D-glyceraldehyde 3-phosphate + L-glutamine = pyridoxal 5'-phosphate + L-glutamate + phosphate + 3 H2O + H(+) [RHEA:31507]
  L-glutamine + H2O = L-glutamate + NH4(+) [RHEA:15889]
